RNA biosynthesis > transcriptional regulation > transcription factor (ELF3)
Chenopodium quinoa, MapMan bin assignment (MapMan store resource 546)

Identifier: 15.5.27
Parent bin: RNA biosynthesis > transcriptional regulation

Genes assigned to this bin (5):
- aur62040202-ra
- aur62022273-ra
- aur62043053-ra
- aur62031978-ra
- aur62009205-ra
